Organism: Brassica oleracea
Source: PlantRegMap
Method: promoter motif matches that lie in conserved elements or pass the FunTFBS conservation filter

Targets with a functional binding site (FunTFBS) (177):
LOC106293496, LOC106294363, LOC106294590, LOC106294809, LOC106294834, LOC106295141, LOC106295658, LOC106295797, LOC106296147, LOC106296195, LOC106296222, LOC106296473, LOC106296852, LOC106296965, LOC106297035, LOC106297083, LOC106297892, LOC106297969, LOC106298478, LOC106298775, LOC106299015, LOC106299024, LOC106299290, LOC106299992, LOC106300016,
LOC106300169, LOC106300180, LOC106300223, LOC106300249, LOC106300707, LOC106300770, LOC106300785, LOC106300831, LOC106301124, LOC106301769, LOC106302052, LOC106302252, LOC106302397, LOC106303726, LOC106304300, LOC106304436, LOC106304522, LOC106304932, LOC106305117, LOC106305952, LOC106306059, LOC106306576, LOC106306650, LOC106306675, LOC106306705,
LOC106306813, LOC106307238, LOC106307608, LOC106307941, LOC106307958, LOC106308044, LOC106308200, LOC106308247, LOC106308417, LOC106309594, LOC106310138, LOC106311363, LOC106311532, LOC106311845, LOC106311847, LOC106311953, LOC106311981, LOC106312053, LOC106312265, LOC106312545, LOC106312548, LOC106313472, LOC106313620, LOC106313806, LOC106313848,
LOC106314420, LOC106314629, LOC106314787, LOC106315546, LOC106315653, LOC106315801, LOC106316002, LOC106316316, LOC106316392, LOC106316474, LOC106317108, LOC106317216, LOC106317528, LOC106317695, LOC106317715, LOC106318085, LOC106318109, LOC106318660, LOC106318723, LOC106318755, LOC106319137, LOC106319290, LOC106319378, LOC106319573, LOC106319752,
LOC106319852, LOC106319970, LOC106320067, LOC106320604, LOC106320914, LOC106321320, LOC106323075, LOC106323162, LOC106323503, LOC106323575, LOC106323823, LOC106324765, LOC106324911, LOC106324991, LOC106325401, LOC106326201, LOC106326962, LOC106327138, LOC106327288, LOC106327565, LOC106327643, LOC106327661, LOC106327786, LOC106328072, LOC106328170,
LOC106328201, LOC106328282, LOC106328339, LOC106328384, LOC106328538, LOC106328679, LOC106329384, LOC106331750, LOC106331851, LOC106332028, LOC106332320, LOC106332329, LOC106333217, LOC106333479, LOC106334356, LOC106334588, LOC106335003, LOC106335568, LOC106335575, LOC106336035, LOC106336253, LOC106336292, LOC106336304, LOC106336433, LOC106336590,
LOC106336810, LOC106337630, LOC106338353, LOC106339174, LOC106339496, LOC106339541, LOC106339546, LOC106339643, LOC106340375, LOC106341752, LOC106341803, LOC106342001, LOC106342071, LOC106342431, LOC106342673, LOC106342731, LOC106342740, LOC106342821, LOC106342863, LOC106342972, LOC106343438, LOC106343508, LOC106343643, LOC106343841, LOC106343965,
LOC106344661, TRNAQ-CUG

Targets with a motif in a conserved element (474):
LOC106320649, LOC106312906, LOC106331569, LOC106325505, LOC106333081, LOC106332670, LOC106340249, LOC106301149, LOC106320298, LOC106338048, LOC106307039, LOC106313672, LOC106335059, LOC106327927, LOC106336997, LOC106294617, LOC106307082, LOC106307868, LOC106336293, LOC106343158, LOC106308196, LOC106305785, LOC106319854, LOC106306273, LOC106337020,
LOC106320163, LOC106332636, LOC106313405, LOC106316100, LOC106341723, LOC106326014, LOC106312252, LOC106318804, LOC106322432, LOC106317961, LOC106335619, LOC106332856, LOC106296935, LOC106331502, LOC106318956, LOC106314041, LOC106334609, LOC106312852, LOC106301626, LOC106334780, LOC106342478, LOC106303514, LOC106311775, LOC106320820, LOC106343562,
LOC106335000, LOC106292849, LOC106312508, LOC106312396, LOC106336124, LOC106312712, LOC106303117, LOC106306362, LOC106328500, LOC106326546, LOC106311823, LOC106323702, LOC106327756, LOC106295813, LOC106331775, LOC106295612, LOC106300946, LOC106337427, LOC106334475, orf108b, LOC106322701, LOC106334462, LOC106328719, LOC106304358, LOC106295077,
LOC106329368, LOC106292196, LOC106311955, LOC106313039, LOC106299343, LOC106344018, LOC106292856, LOC106305280, LOC106318049, LOC106318534, LOC106336862, LOC106327912, LOC106296734, LOC106336458, LOC106334998, TRNAR-UCG, LOC106334736, LOC106311491, LOC106294519, LOC106325322, LOC106327504, LOC106292166, LOC106294901, LOC106337396, LOC106303838,
LOC106304045, LOC106313812, LOC106301393, LOC106328796, LOC106325258, LOC106305792, LOC106342394, LOC106298594, LOC106318513, LOC106309942, LOC106325350, LOC106298653, LOC106318373, LOC106313299, LOC106296983, LOC106317875, LOC106337316, LOC106321143, LOC106294272, LOC106300393, LOC106339777, LOC106295375, LOC106315941, LOC106318239, LOC106327585,
LOC106300187, LOC106339084, LOC106313762, LOC106321171, LOC106341221, LOC106323895, LOC106333129, LOC106339311, LOC106324681, LOC106338945, LOC106325054, LOC106304929, LOC106332102, LOC106341890, LOC106314968, LOC106304233, LOC106292449, LOC106329801, TRNAV-AAC, LOC106323960, LOC106315890, LOC106295902, LOC106328132, LOC106329535, LOC106299830,
LOC106330221, TRNAY-GUA, LOC106318048, LOC106336691, LOC106319280, LOC106302070, LOC106323281, LOC106316741, LOC106342230, LOC106337468, LOC106306255, LOC106313529, LOC106324623, LOC106328121, LOC106294344, LOC106307491, LOC106298632, LOC106318321, orf115d, LOC106324816, LOC106317845, LOC106301665, LOC106304651, LOC106319404, LOC106301923,
LOC106297767, LOC106314173, LOC106333954, LOC106311184, LOC106340437, LOC106333145, LOC106325136, LOC106320311, LOC106343210, LOC106300127, LOC106312942, LOC106343414, LOC106298189, TRNAR-CCU, LOC106293014, LOC106316594, LOC106316240, LOC106298241, LOC106295521, LOC106342978, LOC106294963, LOC106312558, LOC106325599, LOC106319462, LOC106292466,
LOC106336495, LOC106343671, LOC106332626, LOC106306529, LOC106342232, LOC106315986, LOC106304422, LOC106307066, LOC106295707, LOC106312233, LOC106335510, LOC106328758, LOC106324769, LOC106323475, LOC106307830, LOC106294927, LOC106336083, LOC106336896, LOC106336008, LOC106315676, LOC106304855, LOC106334759, LOC106316791, LOC106333244, LOC106305232,
LOC106293533, LOC106316506, LOC106329534, LOC106299178, LOC106294936, LOC106295713, LOC106311006, LOC106310705, LOC106333041, LOC106300324, LOC106298580, LOC106341886, LOC106304018, LOC106293333, LOC106310618, LOC106332480, LOC106339448, LOC106313138, LOC106326137, LOC106335942, LOC106296494, LOC106321836, LOC106302985, TRNAT-UGU, LOC106325438,
LOC106335018, LOC106294479, LOC106315959, LOC106331156, LOC106334171, LOC106292576, LOC106300133, LOC106292456, LOC106327383, LOC106329870, LOC106307714, LOC106322904, LOC106334940, LOC106324162, LOC106327792, LOC106331652, LOC106324752, LOC106343026, LOC106316175, LOC106332118, LOC106335796, LOC106332161, LOC106321353, LOC106312877, LOC106336682,
LOC106294520, LOC106318428, LOC106293841, LOC106338956, LOC106335631, LOC106329413, LOC106325171, LOC106342556, LOC106323888, LOC106331792, LOC106337362, LOC106304136, LOC106342489, LOC106305849, LOC106328722, LOC106309733, LOC106313366, LOC106294401, LOC106318745, LOC106302486, LOC106336081, LOC106342282, LOC106313519, LOC106318892, LOC106319110,
LOC106308115, LOC106295754, LOC106338799, LOC106301547, LOC106332163, LOC106308462, LOC106337706, LOC106307779, LOC106311623, LOC106328633, LOC106299918, LOC106317182, LOC106334772, LOC106327503, LOC106335304, LOC106336938, LOC106317784, LOC106295895, LOC106322443, LOC106332627, LOC106325137, LOC106323558, LOC106333467, LOC106318890, LOC106295322,
LOC106342219, LOC106310376, LOC106296538, LOC106344501, LOC106331814, LOC106325158, LOC106340158, LOC106297766, LOC106340998, nad2, LOC106332458, LOC106331883, LOC106339678, LOC106313188, LOC106299095, LOC106309382, LOC106331510, LOC106294962, LOC106329204, LOC106319408, LOC106327467, LOC106316682, LOC106336510, LOC106313133, LOC106328587,
LOC106325731, LOC106309639, LOC106329559, LOC106335006, LOC106325296, LOC106327575, LOC106322855, LOC106328289, LOC106300150, LOC106299053, LOC106323920, LOC106324713, LOC106319737, LOC106308419, LOC106344386, LOC106322949, LOC106325550, LOC106292331, LOC106320099, LOC106313507, LOC106336643, LOC106315899, LOC106327839, LOC106334429, LOC106295602,
LOC106332090, LOC106332552, LOC106307432, LOC106318941, LOC106299974, LOC106307277, LOC106340703, LOC106302121, LOC106307222, LOC106328501, LOC106311961, LOC106328474, LOC106319518, LOC106300657, trnY, LOC106335301, LOC106293027, LOC106303731, LOC106312207, LOC106319387, LOC106312677, LOC106322490, LOC106300025, LOC106304317, LOC106332318,
LOC106334545, LOC106327203, LOC106292770, LOC106308001, LOC106328940, LOC106336485, LOC106331764, LOC106301162, LOC106325446, LOC106295011, LOC106343343, LOC106334198, LOC106328838, LOC106307463, LOC106337734, LOC106314262, LOC106340467, LOC106336411, LOC106298095, LOC106334734, LOC106316353, LOC106340024, LOC106303318, LOC106318620, LOC106314058,
LOC106344473, LOC106306022, LOC106328800, LOC106317918, LOC106331829, LOC106335517, LOC106303350, LOC106343316, LOC106311450, LOC106340562, LOC106325656, LOC106307983, LOC106334950, LOC106341414, LOC106295806, LOC106298579, LOC106303103, LOC106339815, TRNAC-GCA, LOC106326341, LOC106333570, LOC106295587, LOC106342704, LOC106342622, LOC106317949,
LOC106336191, LOC106335515, LOC106300402, LOC106332074, LOC106336907, LOC106294988, LOC106312564, LOC106307314, LOC106327920, LOC106296427, LOC106338946, LOC106340682, LOC106295818, LOC106342173, orf120, LOC106340056, LOC106332173, LOC106310958, LOC106294889, LOC106319314, LOC106340549, LOC106321231, LOC106342506, LOC106344064

Regulon: LOC106335966 targets
Product: transcription factor TCP14
